A KEGG organism pathway
Organism: Salmo trutta (river trout) (Eukaryotes > Animals > Fishes > other Teleostei)
The steps and any description are KEGG's general ones. This genome's genes are matched to them by orthology.

Interactions and regulation (reference wiring, genes placed by orthology)
The complex of 115171254 [NOTCH3]/115199403 [NOTCH3] + jag1b group (jag1b, 115162958 [JAG1], 115178908 [JAG1], 115200905 [JAG1], 115205902 [JAG1], 115208522 [JAG1]) induces expression of ccnd1 group (ccnd1, 115152358 [CCND1], 115197603 [CCND1], 115202965 [CCND1]).
apln/apela activates aplnr2 group (aplnr2, 115159440 [APLNR], 115164622 [APLNR], 115200018 [APLNR], 115204200 [APLNR]).
apln/apela represses expression of 115149427 [TGFBR1] group (115149427 [TGFBR1], 115157085 [TGFBR1], 115169694 [TGFBR1], 115195639 [TGFBR1]) and 115194599 [SERPINE1]/115198564 [SERPINE1].
aplnr2 group binds gnai1 group (gnai1, gnai2b, gng4, gng7, gng10, gng13b, gngt2a, gngt2b, 115150537 [GNAI], 115150599 [GNAI], 115150976 [GNAI], 115152154 [GNAI], 115165324 [GNAI], 115168690 [GNAI], 115197349 [GNAI], 115199006 [GNAI], 115207803 [GNAI], 115207876 [GNAI], 115150951 [GNB1], 115165854 [GNB1], 115168183 [GNB1], 115207476 [GNB1], 115148966 [GNB2], 115154423 [GNB2], 115173520 [GNB3], 115175948 [GNB3], 115176477 [GNB3], 115177279 [GNB3], 115151527 [GNB4], 115157969 [GNB4], 115166976 [GNB5], 115192893 [GNB5], 115196590 [GNB5], 115203340 [GNB5], 115161966 [GNG2], 115172221 [GNG2], 115154675 [GNG3], 115204272 [GNG3], 115200873 [GNG4], 115147636 [GNG5], 115157229 [GNG5], 115169550 [GNG5], 115171595 [GNG5], 115178752 [GNG5], 115204620 [GNG5], 115179427 [GNG7], 115154745 [GNG8], 115204352 [GNG8], 115156710 [GNG12], 115158596 [GNG12], 115169987 [GNG12], 115171744 [GNG12], 115192327 [GNG12], 115206146 [GNG12], 115158917 [GNG13], 115188940 [GNG13], 115189506 [GNG13], 115173221 [GNGT1], 115176153 [GNGT1], 115170993 [GNGT2]), gng4 group (gng4, gng7, gng10, gng13b, gngt2a, gngt2b, 115149346 [GNAQ], 115159209 [GNAQ], 115164831 [GNAQ], 115199825 [GNAQ], 115150951 [GNB1], 115165854 [GNB1], 115168183 [GNB1], 115207476 [GNB1], 115148966 [GNB2], 115154423 [GNB2], 115173520 [GNB3], 115175948 [GNB3], 115176477 [GNB3], 115177279 [GNB3], 115151527 [GNB4], 115157969 [GNB4], 115166976 [GNB5], 115192893 [GNB5], 115196590 [GNB5], 115203340 [GNB5], 115161966 [GNG2], 115172221 [GNG2], 115154675 [GNG3], 115204272 [GNG3], 115200873 [GNG4], 115147636 [GNG5], 115157229 [GNG5], 115169550 [GNG5], 115171595 [GNG5], 115178752 [GNG5], 115204620 [GNG5], 115179427 [GNG7], 115154745 [GNG8], 115204352 [GNG8], 115156710 [GNG12], 115158596 [GNG12], 115169987 [GNG12], 115171744 [GNG12], 115192327 [GNG12], 115206146 [GNG12], 115158917 [GNG13], 115188940 [GNG13], 115189506 [GNG13], 115173221 [GNGT1], 115176153 [GNGT1], 115170993 [GNGT2]) and gng7 group (gng4, gng7, gng10, gng13b, gngt2a, gngt2b, 115156644 [GNA13], 115171929 [GNA13], 115201224 [GNA13], 115208564 [GNA13], 115150951 [GNB1], 115165854 [GNB1], 115168183 [GNB1], 115207476 [GNB1], 115148966 [GNB2], 115154423 [GNB2], 115173520 [GNB3], 115175948 [GNB3], 115176477 [GNB3], 115177279 [GNB3], 115151527 [GNB4], 115157969 [GNB4], 115166976 [GNB5], 115192893 [GNB5], 115196590 [GNB5], 115203340 [GNB5], 115161966 [GNG2], 115172221 [GNG2], 115154675 [GNG3], 115204272 [GNG3], 115200873 [GNG4], 115147636 [GNG5], 115157229 [GNG5], 115169550 [GNG5], 115171595 [GNG5], 115178752 [GNG5], 115204620 [GNG5], 115179427 [GNG7], 115154745 [GNG8], 115204352 [GNG8], 115156710 [GNG12], 115158596 [GNG12], 115169987 [GNG12], 115171744 [GNG12], 115192327 [GNG12], 115206146 [GNG12], 115158917 [GNG13], 115188940 [GNG13], 115189506 [GNG13], 115173221 [GNGT1], 115176153 [GNGT1], 115170993 [GNGT2]).
aplnr2 group indirectly induces expression of pik3r4/115194425 [PIK3C3]/115198424 [PIK3C3].
gnai1 group activates si:rp71-17i16.5 group (si:rp71-17i16.5, 115180047 [PIK3CG], 115198746 [PIK3CG], 115147202 [PIK3R5_6], 115147203 [PIK3R5_6], 115171372 [PIK3R5_6], 115171373 [PIK3R5_6], 115178179 [PIK3R5_6], 115178181 [PIK3R5_6], 115201737 [PIK3R5_6]) and prkce/115152826 [PRKCE]/115201192 [PRKCE].
gnai1 group inhibits adcy2b group (adcy2b, adcy5, adcy6a, adcy8, adcy10, 115157130 [ADCY1], 115158652 [ADCY1], 115169640 [ADCY1], 115175633 [ADCY2], 115175579 [ADCY3], 115177411 [ADCY3], 115191681 [ADCY3], 115160940 [ADCY5], 115165462 [ADCY6], 115167808 [ADCY6], 115168355 [ADCY6], 115167552 [ADCY7], 115203287 [ADCY7], si:ch211-132f19.7, 115147400 [ADCY9], 115171775 [ADCY9], 115178829 [ADCY9], 115206444 [ADCY9]).
prkce/115152826 [PRKCE]/115201192 [PRKCE] activates rras group (rras, 115152114 [HRAS], 115197299 [HRAS], 115152163 [KRAS], 115171866 [KRAS], 115197360 [KRAS], 115207704 [KRAS], 115167085 [RRAS2], 115192116 [RRAS2], 115203241 [RRAS2], 115155553 [MRAS], 115160872 [MRAS], 115179161 [MRAS], 115196009 [MRAS]), 115175592 [SLC9A1]/115177066 [SLC9A1]/115177122 [SLC9A1] and mylk2 group (mylk2, 115156095 [MYLK], 115157147 [MYLK], 115158633 [MYLK], 115160690 [MYLK], 115161360 [MYLK], 115167428 [MYLK], 115169625 [MYLK], 115171123 [MYLK], 115192295 [MYLK], 115198091 [MYLK], 115202922 [MYLK]).
mylk2 group activates myl4 group (myl4, 115149859 [MYL2], 115208045 [MYL2], 115157208 [MYL3], 115169569 [MYL3], 115193024 [MYL4]) by phosphorylation.
rras group activates raf1b/raf1a/115168396 [RAF1].
raf1b/raf1a/115168396 [RAF1] activates map2k1 group (map2k1, map2k2b, 115158253 [MAP2K2], 115169411 [MAP2K2], 115192626 [MAP2K2]) by phosphorylation.
map2k1 group activates 115165075 [ERK] group (115165075 [ERK], 115170800 [ERK], 115192138 [ERK], 115200671 [ERK]) by phosphorylation.
115165075 [ERK] group activates rps6kb1a group (rps6kb1a, 115154330 [RPS6KB], 115163489 [RPS6KB], 115191963 [RPS6KB], 115202102 [RPS6KB], 115206403 [RPS6KB]) by phosphorylation.
115165075 [ERK] group activates 115175592 [SLC9A1]/115177066 [SLC9A1]/115177122 [SLC9A1].
rps6kb1a group activates 115192082 [RP-S6e]/115202045 [RP-S6e].
adcy2b group activates 3',5'-Cyclic AMP.
3',5'-Cyclic AMP activates prkacba group (prkacba, 115157154 [PKA], 115169621 [PKA], 115171557 [PKA], 115178387 [PKA], 115181703 [PKA], 115204162 [PKA]).
prkacba group activates lipea group (lipea, 115153499 [LIPE], 115177356 [LIPE], 115183447 [LIPE]) by phosphorylation.
si:rp71-17i16.5 group acts indirectly on akt2 group (akt2, akt3a, 115154910 [AKT], 115162386 [AKT], 115172667 [AKT], 115174699 [AKT], 115178760 [AKT], 115191758 [AKT], 115204542 [AKT], 115206563 [AKT], 115208587 [AKT]) (phosphorylation).
akt2 group activates nos1/nos2b/115200502 [NOS1], 115165075 [ERK] group and pde3b/115203236 [PDE3B] by phosphorylation.
akt2 group indirectly activates mtor.
nos1/nos2b/115200502 [NOS1] activates Nitric oxide.
mtor activates rps6kb1a group by phosphorylation.
115165075 [ERK] group activates rps6kb1a group.
115165075 [ERK] group induces expression of 115148477 [EGR1] group (115148477 [EGR1], 115153935 [EGR1], 115174700 [EGR1], 115205429 [EGR1]) and jag1b group.
jag1b group binds 115171254 [NOTCH3]/115199403 [NOTCH3].
pde3b/115203236 [PDE3B] inhibits 3',5'-Cyclic AMP.
gng4 group activates prkaa2 group (prkaa2, prkab1a, prkag2a, prkag3b, prkag3a, 115158481 [PRKAA], 115159798 [PRKAA], 115203857 [PRKAA], 115157437 [PRKAB], 115164642 [PRKAB], 115169364 [PRKAB], 115150573 [PRKAG], 115157105 [PRKAG], 115169670 [PRKAG], 115195541 [PRKAG], 115195933 [PRKAG], 115207836 [PRKAG]), rras group and plcb2 group (plcb2, 115172491 [PLCB], 115172765 [PLCB], 115174482 [PLCB], 115174483 [PLCB], 115184997 [PLCB], 115198619 [PLCB], 115199598 [PLCB]).
plcb2 group activates D-myo-Inositol 1,4,5-trisphosphate and Diacylglycerol.
Diacylglycerol activates prkce/115152826 [PRKCE]/115201192 [PRKCE].
D-myo-Inositol 1,4,5-trisphosphate activates itpr2 group (itpr2, 115150503 [ITPR1], 115150859 [ITPR1], 115207563 [ITPR1], 115207911 [ITPR1], 115152168 [ITPR2], 115165965 [ITPR3], 115168596 [ITPR3]) and ryr1b group (ryr1b, ryr2a, ryr3, 115154755 [RYR1], 115204363 [RYR1], 115190095 [RYR2], 115193688 [RYR2], 115162368 [RYR3], 115172651 [RYR3]).
ryr1b group activates Calcium cation.
Calcium cation activates calml6 group (calml6, calm3b, calm1, calm3a, calm2a, calml4b, 115153074 [CALM], 115158469 [CALM], 115166807 [CALM], 115172411 [CALM], 115174612 [CALM], 115203522 [CALM], 115204259 [CALM], 115205945 [CALM]).
calml6 group activates mylk2 group and nos1/nos2b/115200502 [NOS1].
prkaa2 group induces expression of plin1.
prkaa2 group indirectly induces expression of 115194244 [PPARGC1A]/115198249 [PPARGC1A] and klf2a group (klf2a, 115151746 [KLF2], 115157541 [KLF2], 115169280 [KLF2]).
prkaa2 group indirectly represses expression of 115171387 [SPHK] group (115171387 [SPHK], 115176532 [SPHK], 115178789 [SPHK], 115189202 [SPHK], 115201917 [SPHK], 115208636 [SPHK]).
115194244 [PPARGC1A]/115198249 [PPARGC1A] induces expression of nrf1/115199135 [NRF1] and 115189581 [TFAM]/115189583 [TFAM].
klf2a group induces expression of nos1/nos2b/115200502 [NOS1].
115171387 [SPHK] group activates Sphingosine 1-phosphate.
pik3r4/115194425 [PIK3C3]/115198424 [PIK3C3] binds 115160708 [BECN] group (115160708 [BECN], 115160858 [BECN], 115160932 [BECN], 115160956 [BECN], 115184010 [BECN]).
115160708 [BECN] group activates map1lc3a group (map1lc3a, map1lc3cl, map1lc3b, 115151842 [MAP1LC], 115178512 [MAP1LC], 115204894 [MAP1LC], 115208534 [MAP1LC]).
gng7 group indirectly activates camk4 group (camk4, 115149339 [CAMK4], 115151258 [CAMK4], 115158046 [CAMK4]).
camk4 group inhibits hdac4 group (hdac4, 115160642 [HDAC4_5], 115171276 [HDAC4_5], 115179802 [HDAC4_5], 115195160 [HDAC4_5], 115199800 [HDAC4_5]) by phosphorylation.
hdac4 group represses expression of mef2b group (mef2b, mef2cb, mef2d, 115151980 [MEF2A], 115196775 [MEF2A], 115158203 [MEF2B], 115159768 [MEF2C], 115164897 [MEF2C], 115203895 [MEF2C], 115173645 [MEF2D], 115175821 [MEF2D], 115178754 [MEF2D]).
mef2b group induces expression of klf2a group.
115149427 [TGFBR1] group activates smad3b group (smad3b, 115164783 [SMAD2], 115199870 [SMAD2], 115166794 [SMAD3]).
smad3b group binds smad4a group (smad4a, smad4b, smad10a, smad10b, 115149222 [SMAD4], 115175837 [SMAD4], 115180008 [SMAD4], 115199711 [SMAD4]).
115194599 [SERPINE1]/115198564 [SERPINE1] inhibits 115164351 [PLAT]/115200284 [PLAT].
115164351 [PLAT]/115200284 [PLAT] inhibits Fibrin.
The complex of smad4a group + smad3b group induces expression of 115171387 [SPHK] group, acta2/115201163 [ACTA2] and ccn2a group (ccn2a, 115174110 [CTGF], 115174880 [CTGF], 115175325 [CTGF]).
The complex of smad4a group + smad3b group represses expression of 115167390 [CDH1]/115202968 [CDH1].
115148957 [AGTR1]/115195314 [AGTR1] activates 115194599 [SERPINE1]/115198564 [SERPINE1].

Genes
115147202: phosphoinositide-3-kinase regulatory subunit 5/6 [K21290]
115147203: phosphoinositide-3-kinase regulatory subunit 5/6 [K21290]
115147400: adenylate cyclase 9 [K08049; EC 4.6.1.1]
115147636: guanine nucleotide-binding protein G(I)/G(S)/G(O) subunit gamma-5 [K04542]
115148477: early growth response protein 1 [K09203]
rps6kb1a (115148872): ribosomal protein S6 kinase beta-1-like isoform X1 [K04688; EC 2.7.11.1]
115148957: type-1 angiotensin II receptor-like [K04166]
115148966: guanine nucleotide-binding protein G(I)/G(S)/G(T) subunit beta-2 [K04537]
115149222: mothers against decapentaplegic homolog 4 [K04501]
115149339: calcium/calmodulin-dependent protein kinase type IV-like [K05869; EC 2.7.11.17]
115149346: guanine nucleotide-binding protein G(q) subunit alpha [K04634]
115149427: TGF-beta receptor type-1 isoform X1 [K04674; EC 2.7.11.30]
gng10 (115149533): guanine nucleotide-binding protein G(I)/G(S)/G(O) subunit gamma-10 [K04545]
115149859: myosin regulatory light chain 2, ventricular/cardiac muscle isoform-like [K10351]
raf1b (115149903): RAF proto-oncogene serine/threonine-protein kinase isoform X1 [K04366; EC 2.7.11.1]
prkag2a (115150471): 5'-AMP-activated protein kinase, regulatory gamma subunit [K07200]
115150503: inositol 1,4,5-triphosphate receptor type 1 [K04958]
115150537: guanine nucleotide-binding protein G(i) subunit alpha [K04630]
115150573: 5'-AMP-activated protein kinase, regulatory gamma subunit [K07200]
115150599: guanine nucleotide-binding protein G(i) subunit alpha [K04630]
115150859: inositol 1,4,5-triphosphate receptor type 1 [K04958]
calml6 (115150950): LOW QUALITY PROTEIN: calmodulin-like protein 6 [K02183]
115150951: guanine nucleotide-binding protein G(I)/G(S)/G(T) subunit beta-1 [K04536]
115150976: guanine nucleotide-binding protein G(i) subunit alpha [K04630]
map1lc3a (115151102): microtubule-associated proteins 1A/1B light chain 3A [K10435]
115151258: calcium/calmodulin-dependent protein kinase type IV-like [K05869; EC 2.7.11.17]
115151527: guanine nucleotide-binding protein subunit beta-4 [K04538]
115151746: krueppel-like factor 2 [K17845]
mef2b (115151796): MADS-box transcription enhancer factor 2B [K09261]
115151842: microtubule-associated proteins 1A/1B light chain 3B [K10435]
115151980: MADS-box transcription enhancer factor 2A [K09260]
plin1 (115151991): perilipin-1 [K08768]
115152114: GTPase HRas [K02833]
115152154: guanine nucleotide-binding protein G(i) subunit alpha [K04630]
115152163: GTPase KRas [K07827]
115152168: inositol 1,4,5-triphosphate receptor type 2 [K04959]
115152358: G1/S-specific cyclin-D1 [K04503]
115152826: protein kinase C epsilon type isoform X1 [K18050; EC 2.7.11.13]
115153074: calmodulin [K02183]
115153336: sodium/calcium exchanger 1-like isoform X1 [K05849]
115153499: hormone-sensitive lipase [K07188; EC 3.1.1.79]
115153935: early growth response protein 1 [K09203]
slc8a2a (115154144): sodium/calcium exchanger 2-like isoform X1 [K05849]
115154330: ribosomal protein S6 kinase beta-1-like isoform X1 [K04688; EC 2.7.11.1]
115154423: guanine nucleotide-binding protein G(I)/G(S)/G(T) subunit beta-2 [K04537]
calm3b (115154660): calmodulin [K02183]
slc8a4a (115154666): sodium/calcium exchanger 1-like isoform X1 [K05849]
115154675: guanine nucleotide-binding protein G(I)/G(S)/G(O) subunit gamma-3 [K04540]
115154745: guanine nucleotide-binding protein G(I)/G(S)/G(O) subunit gamma-8 [K04544]
115154755: ryanodine receptor 1 [K04961]
115154910: RAC-beta serine/threonine-protein kinase-like [K04456; EC 2.7.11.1]
gng4 (115155336): guanine nucleotide-binding protein G(I)/G(S)/G(O) subunit gamma-4 [K04541]
prkag3b (115155428): 5'-AMP-activated protein kinase, regulatory gamma subunit [K07200]
115155553: Ras-related protein M-Ras [K07831]
jag1b (115155559): protein jagged-1 [K06052]
adcy5 (115155606): adenylate cyclase 5 [K08045; EC 4.6.1.1]
115156095: myosin light chain kinase, smooth muscle-like isoform X1 [K00907; EC 2.7.11.18]
hdac4 (115156173): histone deacetylase 4 isoform X1 [K11406; EC 3.5.1.98]
adcy8 (115156513): adenylate cyclase type 8 isoform X1 [K08048; EC 4.6.1.1]
ryr3 (115156643): ryanodine receptor 3 [K04963]
115156644: guanine nucleotide-binding protein subunit alpha-13 [K04639]
115156710: guanine nucleotide-binding protein G(I)/G(S)/G(O) subunit gamma-12 [K04347]
115157085: TGF-beta receptor type-1-like [K04674; EC 2.7.11.30]
115157105: 5'-AMP-activated protein kinase, regulatory gamma subunit [K07200]
115157130: adenylate cyclase 1 [K08041; EC 4.6.1.1]
115157147: myosin light chain kinase 2, skeletal/cardiac muscle-like isoform X1 [K00907; EC 2.7.11.18]
115157154: cAMP-dependent protein kinase catalytic subunit beta isoform X1 [K04345; EC 2.7.11.11]
acta2 (115157170): actin, aortic smooth muscle [K12313]
115157208: myosin light chain 1, cardiac muscle-like [K12749]
115157229: guanine nucleotide-binding protein G(I)/G(S)/G(O) subunit gamma-5 [K04542]
map2k2b (115157409): dual specificity mitogen-activated protein kinase kinase 2-like [K04369; EC 2.7.12.2]
115157437: 5'-AMP-activated protein kinase, regulatory beta subunit [K07199]
115157541: krueppel-like factor 2 [K17845]
prkacba (115157937): cAMP-dependent protein kinase catalytic subunit beta isoform X1 [K04345; EC 2.7.11.11]
115157969: guanine nucleotide-binding protein subunit beta-4 [K04538]
115158046: calcium/calmodulin-dependent protein kinase type IV-like [K05869; EC 2.7.11.17]
klf2a (115158154): krueppel-like factor 2 [K17845]
115158203: MADS-box transcription enhancer factor 2B [K09261]
115158253: dual specificity mitogen-activated protein kinase kinase 2 [K04369; EC 2.7.12.2]
115158469: calmodulin [K02183]
115158481: 5'-AMP-activated protein kinase catalytic subunit alpha-2-like isoform X1 [K07198; EC 2.7.11.31]
115158596: guanine nucleotide-binding protein G(I)/G(S)/G(O) subunit gamma-12 [K04347]
115158633: myosin light chain kinase family member 4-like isoform X1 [K00907; EC 2.7.11.18]
115158652: adenylate cyclase 1 [K08041; EC 4.6.1.1]
115158917: guanine nucleotide-binding protein G(I)/G(S)/G(O) subunit gamma-13 [K04547]
115159209: guanine nucleotide-binding protein G(q) subunit alpha [K04634]
camk4 (115159212): calcium/calmodulin-dependent protein kinase type IV [K05869; EC 2.7.11.17]
smad4a (115159360): mothers against decapentaplegic homolog 4 [K04501]
115159440: apelin receptor B [K04174]
prkab1a (115159480): 5'-AMP-activated protein kinase, regulatory beta subunit [K07199]
115159768: MADS-box transcription enhancer factor 2C [K04454]
115159798: 5'-AMP-activated protein kinase catalytic subunit alpha-1-like [K07198; EC 2.7.11.31]
115160642: histone deacetylase 4-like isoform X1 [K11406; EC 3.5.1.98]
115160690: myosin light chain kinase, smooth muscle-like isoform X1 [K00907; EC 2.7.11.18]
115160708: beclin-1 isoform X1 [K08334]
115160858: beclin-1-like [K08334]
115160872: Ras-related protein M-Ras [K07831]
115160932: beclin-1 [K08334]
115160940: adenylate cyclase 5 [K08045; EC 4.6.1.1]
115160956: beclin-1-like isoform X1 [K08334]
115161360: myosin light chain kinase, smooth muscle-like isoform X1 [K00907; EC 2.7.11.18]
115161885: sodium/calcium exchanger 3-like [K05849]
si:ch211-132f19.7 (115161910): adenylate cyclase 8 [K08048; EC 4.6.1.1]
115161966: guanine nucleotide-binding protein G(I)/G(S)/G(O) subunit gamma-2 [K07826]
calm1 (115162136): calmodulin-1 [K02183]
115162368: ryanodine receptor 3 [K04963]
115162386: RAC-alpha serine/threonine-protein kinase-like isoform X1 [K04456; EC 2.7.11.1]
plcb2 (115162398): 1-phosphatidylinositol 4,5-bisphosphate phosphodiesterase beta-2 [K05858; EC 3.1.4.11]
115162958: protein jagged-1b isoform X1 [K06052]
calm3a (115162984): calmodulin 3a (phosphorylase kinase, delta) [K02183]
115163173: sodium/calcium exchanger 2-like [K05849]
115163489: ribosomal protein S6 kinase beta-1-like [K04688; EC 2.7.11.1]
akt2 (115163684): RAC-beta serine/threonine-protein kinase-like [K04456; EC 2.7.11.1]
nos1 (115164132): nitric-oxide synthase, brain [K13240; EC 1.14.13.39]
115164351: tissue-type plasminogen activator-like isoform X1 [K01343; EC 3.4.21.68]
115164622: apelin receptor A [K04174]
115164642: 5'-AMP-activated protein kinase, regulatory beta subunit [K07199]
115164783: mothers against decapentaplegic homolog 2 [K04500]
115164831: guanine nucleotide-binding protein G(q) subunit alpha [K04634]
115164897: MADS-box transcription enhancer factor 2C [K04454]
smad4b (115164984): LOW QUALITY PROTEIN: mothers against decapentaplegic homolog 4 [K04501]
115165075: mitogen-activated protein kinase 1 [K04371; EC 2.7.11.24]
115165324: guanine nucleotide-binding protein G(i) subunit alpha [K04630]
115165462: adenylate cyclase 6 [K08046; EC 4.6.1.1]
115165854: guanine nucleotide-binding protein G(I)/G(S)/G(T) subunit beta-1 [K04536]
115165965: inositol 1,4,5-triphosphate receptor type 3 [K04960]
si:rp71-17i16.5 (115165980): phosphatidylinositol-4,5-bisphosphate 3-kinase catalytic subunit gamma [K21289; EC 2.7.1.153]
mtor (115166084): serine/threonine-protein kinase mTOR isoform X1 [K07203; EC 2.7.11.1]
raf1a (115166136): RAF proto-oncogene serine/threonine-protein kinase-like isoform X1 [K04366; EC 2.7.11.1]
adcy6a (115166185): adenylate cyclase 6 [K08046; EC 4.6.1.1]
115166794: mothers against decapentaplegic homolog 3 [K23605]
115166807: calmodulin-like protein 4 isoform X1 [K02183]
115166976: guanine nucleotide-binding protein subunit beta-5 [K04539]
115167085: Ras-related protein R-Ras2 [K07830]
pde3b (115167086): cGMP-inhibited 3',5'-cyclic phosphodiesterase B [K13296; EC 3.1.4.17]
115167390: B-cadherin isoform X1 [K05689]
115167428: myosin light chain kinase 3-like isoform X1 [K00907; EC 2.7.11.18]
ccnd1 (115167492): G1/S-specific cyclin-D1 [K04503]
115167552: adenylate cyclase 7 [K08047; EC 4.6.1.1]
aplnr2 (115167714): apelin receptor 2 [K04174]
115167808: adenylate cyclase 6 [K08046; EC 4.6.1.1]
115168183: guanine nucleotide-binding protein G(I)/G(S)/G(T) subunit beta-1 [K04536]
mylk2 (115168262): myosin light chain kinase 2, skeletal/cardiac muscle-like isoform X1 [K00907; EC 2.7.11.18]
115168355: adenylate cyclase 6 [K08046; EC 4.6.1.1]
115168396: RAF proto-oncogene serine/threonine-protein kinase-like isoform X1 [K04366; EC 2.7.11.1]
115168596: inositol 1,4,5-triphosphate receptor type 3 [K04960]
115168690: guanine nucleotide-binding protein G(i) subunit alpha [K04630]
map1lc3cl (115168785): microtubule-associated proteins 1A/1B light chain 3C-like [K10435]
115169280: krueppel-like factor 2 [K17845]
115169364: 5'-AMP-activated protein kinase, regulatory beta subunit [K07199]
115169411: dual specificity mitogen-activated protein kinase kinase 2-like [K04369; EC 2.7.12.2]
115169550: guanine nucleotide-binding protein G(I)/G(S)/G(O) subunit gamma-5 [K04542]
115169569: myosin light chain 1, cardiac muscle-like [K12749]
115169621: cAMP-dependent protein kinase catalytic subunit beta-like isoform X1 [K04345; EC 2.7.11.11]
115169625: myosin light chain kinase 2, skeletal/cardiac muscle-like isoform X1 [K00907; EC 2.7.11.18]
115169640: adenylate cyclase 1 [K08041; EC 4.6.1.1]
115169670: 5'-AMP-activated protein kinase, regulatory gamma subunit [K07200]
115169694: TGF-beta receptor type-1-like isoform X1 [K04674; EC 2.7.11.30]
115169987: guanine nucleotide-binding protein G(I)/G(S)/G(O) subunit gamma-12 [K04347]
rras (115170759): ras-related protein R-Ras [K07830]
115170800: mitogen-activated protein kinase 1-like [K04371; EC 2.7.11.24]
myl4 (115170944): myosin light chain 4-like [K12750]
115170993: guanine nucleotide-binding protein G(I)/G(S)/G(O) subunit gamma-T2 [K04549]
115171123: myosin light chain kinase, smooth muscle-like isoform X1 [K00907; EC 2.7.11.18]
115171254: Notch 3 [K20995]
115171276: histone deacetylase 5 [K11406; EC 3.5.1.98]
115171372: phosphoinositide-3-kinase regulatory subunit 5/6 [K21290]
115171373: phosphoinositide-3-kinase regulatory subunit 5/6 [K21290]
115171387: sphingosine kinase [K04718; EC 2.7.1.91]
115171557: cAMP-dependent protein kinase catalytic subunit alpha isoform X1 [K04345; EC 2.7.11.11]
115171595: guanine nucleotide-binding protein G(I)/G(S)/G(O) subunit gamma-5 [K04542]
115171744: guanine nucleotide-binding protein G(I)/G(S)/G(O) subunit gamma-12 [K04347]
115171775: adenylate cyclase 9 [K08049; EC 4.6.1.1]
115171866: GTPase KRas [K07827]
115171929: guanine nucleotide-binding protein subunit alpha-13 [K04639]
115172221: guanine nucleotide-binding protein G(I)/G(S)/G(O) subunit gamma-2 [K07826]
115172411: calmodulin [K02183]
115172491: phosphatidylinositol phospholipase C, beta [K05858; EC 3.1.4.11]
115172651: ryanodine receptor 3 [K04963]
115172667: RAC-alpha serine/threonine-protein kinase-like [K04456; EC 2.7.11.1]
115172765: phosphatidylinositol phospholipase C, beta [K05858; EC 3.1.4.11]
115172984: sodium/calcium exchanger 3-like isoform X1 [K05849]
115173221: guanine nucleotide-binding protein G(T) subunit gamma-T1 [K04548]
115173520: guanine nucleotide-binding protein G(I)/G(S)/G(T) subunit beta-3 [K07825]
smad10a (115173628): mothers against decapentaplegic homolog 4 [K04501]
115173645: MADS-box transcription enhancer factor 2D [K09262]
adcy2b (115173833): adenylate cyclase 2 [K08042; EC 4.6.1.1]
115174110: connective tissue growth factor (insulin-like growth factor-binding protein 8) [K06827]
115174482: phosphatidylinositol phospholipase C, beta [K05858; EC 3.1.4.11]
115174483: phosphatidylinositol phospholipase C, beta [K05858; EC 3.1.4.11]
115174612: calmodulin [K02183]
115174699: RAC-alpha serine/threonine-protein kinase isoform X1 [K04456; EC 2.7.11.1]
115174700: early growth response protein 1 [K09203]
115174880: connective tissue growth factor (insulin-like growth factor-binding protein 8) [K06827]
115175325: connective tissue growth factor (insulin-like growth factor-binding protein 8) [K06827]
115175579: adenylate cyclase 3 [K08043; EC 4.6.1.1]
115175592: Na(+)/H(+) exchanger beta isoform X1 [K05742]
115175633: adenylate cyclase 2 [K08042; EC 4.6.1.1]
115175821: MADS-box transcription enhancer factor 2D [K09262]
115175837: mothers against decapentaplegic homolog 4 [K04501]
115175948: guanine nucleotide-binding protein G(I)/G(S)/G(T) subunit beta-3 [K07825]
lipea (115176102): hormone-sensitive lipase [K07188; EC 3.1.1.79]
115176153: guanine nucleotide-binding protein G(T) subunit gamma-T1 [K04548]
115176477: guanine nucleotide-binding protein G(I)/G(S)/G(T) subunit beta-3 [K07825]
115176532: sphingosine kinase [K04718; EC 2.7.1.91]
smad10b (115176558): mothers against decapentaplegic homolog 4 [K04501]
mef2d (115176807): myocyte-specific enhancer factor 2D isoform X1 [K09262]
115177066: sodium/hydrogen exchanger 1-like [K05742]
115177122: sodium/hydrogen exchanger 1-like [K05742]
115177279: guanine nucleotide-binding protein G(I)/G(S)/G(T) subunit beta-3 [K07825]
115177356: hormone-sensitive lipase [K07188; EC 3.1.1.79]
115177411: adenylate cyclase 3 [K08043; EC 4.6.1.1]
pik3r4 (115177550): phosphoinositide 3-kinase regulatory subunit 4-like isoform X1 [K08333; EC 2.7.11.1]
115177735: sodium/calcium exchanger 1-like isoform X1 [K05849]
115178179: phosphoinositide-3-kinase regulatory subunit 5/6 [K21290]
115178181: phosphoinositide-3-kinase regulatory subunit 5/6 [K21290]
115178387: cAMP-dependent protein kinase catalytic subunit alpha-like [K04345; EC 2.7.11.11]
115178512: microtubule-associated proteins 1A/1B light chain 3C-like [K10435]
115178752: guanine nucleotide-binding protein G(I)/G(S)/G(O) subunit gamma-5 [K04542]
115178754: MADS-box transcription enhancer factor 2D [K09262]
115178760: RAC-gamma serine/threonine-protein kinase-like [K04456; EC 2.7.11.1]
115178789: sphingosine kinase [K04718; EC 2.7.1.91]
115178829: adenylate cyclase 9 [K08049; EC 4.6.1.1]
115178908: protein jagged-1b-like isoform X1 [K06052]
115179161: Ras-related protein M-Ras [K07831]
115179427: guanine nucleotide-binding protein G(I)/G(S)/G(O) subunit gamma-7 [K04543]
115179802: histone deacetylase 4 [K11406; EC 3.5.1.98]
adcy10 (115179824): adenylate cyclase type 10 isoform X1 [K11265; EC 4.6.1.1]
prkag3a (115179841): 5'-AMP-activated protein kinase, regulatory gamma subunit [K07200]
115180008: mothers against decapentaplegic homolog 4 [K04501]
nrf1 (115180033): nuclear respiratory factor 1 isoform X1 [K11831]
115180047: phosphatidylinositol-4,5-bisphosphate 3-kinase catalytic subunit gamma [K21289; EC 2.7.1.153]
gnai1 (115180555): guanine nucleotide-binding protein G(i) subunit alpha [K04630]
115181703: cAMP-dependent protein kinase catalytic subunit alpha [K04345; EC 2.7.11.11]
apela (115182763): apelin receptor early endogenous ligand [K25355]
115183447: hormone-sensitive lipase [K07188; EC 3.1.1.79]
115184010: beclin-1-like [K08334]
115184997: phosphatidylinositol phospholipase C, beta [K05858; EC 3.1.4.11]
115188940: guanine nucleotide-binding protein G(I)/G(S)/G(O) subunit gamma-13 [K04547]
115189202: sphingosine kinase [K04718; EC 2.7.1.91]
gng13b (115189487): guanine nucleotide-binding protein G(I)/G(S)/G(O) subunit gamma-13 [K04547]
115189506: guanine nucleotide-binding protein G(I)/G(S)/G(O) subunit gamma-13 [K04547]
115189581: transcription factor A, mitochondrial [K11830]
115189583: transcription factor A, mitochondrial [K11830]
115190095: ryanodine receptor 2 [K04962]
ryr2a (115190128): ryanodine receptor 2 [K04962]
115191681: adenylate cyclase 3 [K08043; EC 4.6.1.1]
115191758: RAC-alpha serine/threonine-protein kinase isoform X1 [K04456; EC 2.7.11.1]
115191963: ribosomal protein S6 kinase beta-2-like isoform X1 [K04688; EC 2.7.11.1]
115192082: small subunit ribosomal protein S6e [K02991]
115192116: Ras-related protein R-Ras2 [K07830]
115192138: mitogen-activated protein kinase 1-like [K04371; EC 2.7.11.24]
115192295: myosin light chain kinase family member 4-like isoform X1 [K00907; EC 2.7.11.18]
115192327: guanine nucleotide-binding protein G(I)/G(S)/G(O) subunit gamma-12 [K04347]
prkaa2 (115192416): 5'-AMP-activated protein kinase catalytic subunit alpha-2 isoform X1 [K07198; EC 2.7.11.31]
115192626: dual specificity mitogen-activated protein kinase kinase 2-like [K04369; EC 2.7.12.2]
115192893: guanine nucleotide-binding protein subunit beta-5 [K04539]
smad3b (115192958): mothers against decapentaplegic homolog 3 [K23605]
map2k1 (115192967): dual specificity mitogen-activated protein kinase kinase 1 [K04368; EC 2.7.12.2]
115193024: myosin light chain 1, cardiac muscle-like [K12750]
slc8a1b (115193602): sodium/calcium exchanger 1-like isoform X1 [K05849]
115193688: ryanodine receptor 2 [K04962]
calm2a (115193937): calmodulin 2a (phosphorylase kinase, delta) [K02183]
ccn2a (115193950): connective tissue growth factor (insulin-like growth factor-binding protein 8) [K06827]
115194244: peroxisome proliferator-activated receptor gamma coactivator 1-alpha isoform X1 [K07202]
115194425: phosphatidylinositol 3-kinase [K00914; EC 2.7.1.137]
115194599: plasminogen activator inhibitor 1-like [K03982]
115195160: histone deacetylase 4-like [K11406; EC 3.5.1.98]
115195314: type-1 angiotensin II receptor-like [K04166]
115195541: 5'-AMP-activated protein kinase, regulatory gamma subunit [K07200]
115195639: TGF-beta receptor type-1-like isoform X1 [K04674; EC 2.7.11.30]
115195933: 5'-AMP-activated protein kinase, regulatory gamma subunit [K07200]
115196009: Ras-related protein M-Ras [K07831]
gng7 (115196192): guanine nucleotide-binding protein G(I)/G(S)/G(O) subunit gamma-7 [K04543]
115196590: guanine nucleotide-binding protein subunit beta-5 [K04539]
115196775: MADS-box transcription enhancer factor 2A [K09260]
gngt2a (115196795): guanine nucleotide-binding protein G(I)/G(S)/G(O) subunit gamma-T2 [K04549]
map1lc3b (115196926): microtubule-associated proteins 1A/1B light chain 3B-like [K10435]
calml4b (115197130): calmodulin-like protein 4 isoform X1 [K02183]
115197299: GTPase HRas [K02833]
115197349: guanine nucleotide-binding protein G(i) subunit alpha [K04630]
115197360: GTPase KRas [K07827]
itpr2 (115197365): inositol 1,4,5-triphosphate receptor type 2 [K04959]
115197603: G1/S-specific cyclin-D1 [K04503]
115198091: myosin light chain kinase, smooth muscle-like [K00907; EC 2.7.11.18]
115198249: peroxisome proliferator-activated receptor gamma coactivator 1-alpha isoform X1 [K07202]
115198424: phosphatidylinositol 3-kinase [K00914; EC 2.7.1.137]
115198564: plasminogen activator inhibitor 1-like [K03982]
115198619: phosphatidylinositol phospholipase C, beta [K05858; EC 3.1.4.11]
115198746: phosphatidylinositol-4,5-bisphosphate 3-kinase catalytic subunit gamma [K21289; EC 2.7.1.153]
115199006: guanine nucleotide-binding protein G(i) subunit alpha [K04630]
115199135: nuclear respiratory factor 1 isoform X1 [K11831]
115199403: Notch 3 [K20995]
115199598: phosphatidylinositol phospholipase C, beta [K05858; EC 3.1.4.11]
115199711: mothers against decapentaplegic homolog 4 [K04501]
mef2cb (115199769): MADS-box transcription enhancer factor 2C [K04454]
115199800: histone deacetylase 5 isoform X1 [K11406; EC 3.5.1.98]
115199825: guanine nucleotide-binding protein G(q) subunit alpha [K04634]
115199870: mothers against decapentaplegic homolog 2 [K04500]
115200018: apelin receptor A [K04174]
115200284: tissue-type plasminogen activator-like isoform X1 [K01343; EC 3.4.21.68]
115200502: nitric-oxide synthase, brain [K13240; EC 1.14.13.39]
115200671: mitogen-activated protein kinase 1-like [K04371; EC 2.7.11.24]
115200873: guanine nucleotide-binding protein G(I)/G(S)/G(O) subunit gamma-4 [K04541]
115200905: protein jagged-1b-like [K06052]
115201163: actin, aortic smooth muscle [K12313]
115201192: protein kinase C epsilon type-like [K18050; EC 2.7.11.13]
115201224: guanine nucleotide-binding protein subunit alpha-13 [K04639]
gngt2b (115201458): guanine nucleotide-binding protein G(I)/G(S)/G(O) subunit gamma-T2 [K04549]
akt3a (115201509): RAC-gamma serine/threonine-protein kinase isoform X1 [K04456; EC 2.7.11.1]
prkce (115201530): protein kinase C epsilon type isoform X1 [K18050; EC 2.7.11.13]
115201737: phosphoinositide-3-kinase regulatory subunit 5/6 [K21290]
115201917: sphingosine kinase [K04718; EC 2.7.1.91]
115202045: small subunit ribosomal protein S6e [K02991]
115202102: ribosomal protein S6 kinase beta-2-like isoform X1 [K04688; EC 2.7.11.1]
115202922: myosin light chain kinase 3-like isoform X1 [K00907; EC 2.7.11.18]
115202965: G1/S-specific cyclin-D1 [K04503]
115202968: B-cadherin [K05689]
115203236: cGMP-inhibited 3',5'-cyclic phosphodiesterase B [K13296; EC 3.1.4.17]
115203241: Ras-related protein R-Ras2 [K07830]
115203287: adenylate cyclase 7 [K08047; EC 4.6.1.1]
115203340: guanine nucleotide-binding protein subunit beta-5 [K04539]
115203522: calmodulin-like protein 4 [K02183]
115203857: 5'-AMP-activated protein kinase catalytic subunit alpha-1-like [K07198; EC 2.7.11.31]
115203895: MADS-box transcription enhancer factor 2C [K04454]
115204162: cAMP-dependent protein kinase catalytic subunit alpha isoform X1 [K04345; EC 2.7.11.11]
115204200: apelin receptor B-like [K04174]
115204259: calmodulin-A isoform X1 [K02183]
115204264: sodium/calcium exchanger 1-like [K05849]
115204272: guanine nucleotide-binding protein G(I)/G(S)/G(O) subunit gamma-3 [K04540]
115204352: guanine nucleotide-binding protein G(I)/G(S)/G(O) subunit gamma-8 [K04544]
115204363: ryanodine receptor 1 [K04961]
115204542: RAC-beta serine/threonine-protein kinase-like isoform X1 [K04456; EC 2.7.11.1]
115204620: guanine nucleotide-binding protein G(I)/G(S)/G(O) subunit gamma-5 [K04542]
115204894: microtubule-associated proteins 1A/1B light chain 3C-like isoform X1 [K10435]
apln (115205078): apelin [K05225]
115205429: early growth response protein 1 [K09203]
115205902: protein jagged-1b-like [K06052]
115205945: calmodulin [K02183]
115206122: sodium/calcium exchanger 2-like isoform X1 [K05849]
115206146: guanine nucleotide-binding protein G(I)/G(S)/G(O) subunit gamma-12 [K04347]
115206403: ribosomal protein S6 kinase beta-1-like isoform X1 [K04688; EC 2.7.11.1]
115206444: adenylate cyclase 9 [K08049; EC 4.6.1.1]
nos2b (115206488): nitric oxide synthase, inducible [K13241; EC 1.14.13.39]
115206563: RAC-beta serine/threonine-protein kinase [K04456; EC 2.7.11.1]
ryr1b (115206697): ryanodine receptor 1 [K04961]
gnai2b (115207454): guanine nucleotide-binding protein G(i) subunit alpha [K04630]
115207476: guanine nucleotide-binding protein G(I)/G(S)/G(T) subunit beta-1 [K04536]
115207563: inositol 1,4,5-triphosphate receptor type 1 [K04958]
115207704: GTPase KRas [K07827]
115207803: guanine nucleotide-binding protein G(i) subunit alpha [K04630]
115207836: 5'-AMP-activated protein kinase, regulatory gamma subunit [K07200]
115207876: guanine nucleotide-binding protein G(i) subunit alpha [K04630]
115207911: inositol 1,4,5-triphosphate receptor type 1 [K04958]
115208045: myosin regulatory light chain 2, ventricular/cardiac muscle isoform [K10351]
slc8a1a (115208491): sodium/calcium exchanger 1-like isoform X1 [K05849]
115208522: protein jagged-1b isoform X1 [K06052]
115208534: microtubule-associated proteins 1A/1B light chain 3C-like [K10435]
115208564: guanine nucleotide-binding protein subunit alpha-13 [K04639]
115208587: RAC-gamma serine/threonine-protein kinase-like [K04456; EC 2.7.11.1]
115208636: sphingosine kinase [K04718; EC 2.7.1.91]

Compounds on the reference map, across all species
Calcium cation; H+; Diacylglycerol; Fibrin; Nitric oxide; 3',5'-Cyclic AMP; D-myo-Inositol 1,4,5-trisphosphate; Sodium cation; Sphingosine 1-phosphate

This pathway is Apelin signaling pathway - Salmo trutta (river trout).
KEGG pathway stru04371
Class: Environmental Information Processing > Signal transduction

Apelin is an endogenous peptide capable of binding the apelin receptor (APJ), which was originally described as an orphan G-protein-coupled receptor. Apelin and APJ are widely expressed in various tissues and organ systems. They are implicated in different key physiological processes such as angiogenesis, cardiovascular functions, cell proliferation and energy metabolism regulation. On the other hand, this ligand receptor couple is also involved in several pathologies including diabetes, obesity, cardiovascular disease and cancer.

Related pathways
MAPK signaling pathway; Calcium signaling pathway; Autophagy - animal; mTOR signaling pathway; Vascular smooth muscle contraction; Tight junction
